MapMan bin: Redox homeostasis > hydrogen peroxide removal > ascorbate-glutathione cycle > monodehydroascorbate reductase (MDAR)
Species: Galdieria sulphuraria
Database: MapMan bin assignment (Mercator4 X4, Ensembl Plants 39)
Identifier: 10.4.1.2
Parent bin: Redox homeostasis > hydrogen peroxide removal > ascorbate-glutathione cycle

Genes assigned to this bin (3):
- Gasu_04600 (monodehydroascorbate reductase (NADH))
- Gasu_05470 (pyridine nucleotide-disulfide oxidoreductase)
- Gasu_31000 (monodehydroascorbate reductase (NADH))
